Cobalamin transport and metabolism - Pseudopropionibacterium propionicum
KEGG pathway ppc04980
Organism: Pseudopropionibacterium propionicum (Prokaryotes > Bacteria > Actinomycetota > Arachnia)
Genes are placed on KEGG's reference pathway by orthology. The organism may not use every step.
Class: Organismal Systems > Digestive system

## Interactions and regulation (reference wiring, genes placed by orthology)
- Key: -> activation, -| inhibition, => induced expression, =| repressed expression, --- binding, -+- dissociation, ..> indirect effect, -/- lost interaction, ... state change.
- HMPREF9154_1424 [MMAB] -> Cob(II)alamin (binding/association)
- Cobamide coenzyme -> mutA/HMPREF9154_0412 [MUT]
- Cobamide coenzyme --- HMPREF9154_2728 [MMAA]
- HMPREF9154_2728 [MMAA] --- mutA/HMPREF9154_0412 [MUT]

## Genes
- HMPREF9154_1424: ATP:cob(I)alamin adenosyltransferase [K00798; EC 2.5.1.17]
- HMPREF9154_2728: LAO/AO transport system ATPase [K07588; EC 3.6.5.-]
- HMPREF9154_0412: methylmalonyl-CoA mutase [K01847; EC 5.4.99.2]
- mutA (HMPREF9154_0413): methylmalonyl-CoA mutase, small subunit [K01847; EC 5.4.99.2]
- metH (HMPREF9154_1608): methionine synthase [K00548; EC 2.1.1.13]
